Lipoprotein biosynthesis (N-acyl transfer) in Segniliparus rotundus DSM 44985

Class: Protein modification. Proteins placed by automatic annotation (unreviewed entries).

Member: apolipoprotein N-acyltransferase (EC 2.3.1.269); dolichyl-phosphate beta-D-mannosyltransferase (EC 2.4.1.83). Genes: lnt (Srot_1765, D6Z8E5)
  N-terminal S-1,2-diacyl-sn-glyceryl-L-cysteinyl-[lipoprotein] + a glycerophospholipid = N-acyl-S-1,2-diacyl-sn-glyceryl-L-cysteinyl-[lipoprotein] + a 2-acyl-sn-glycero-3-phospholipid + H(+) [RHEA:48228]
  a di-trans,poly-cis-dolichyl phosphate + GDP-alpha-D-mannose = a di-trans,poly-cis-dolichyl beta-D-mannosyl phosphate + GDP [RHEA:21184]
